Protein homeostasis > ubiquitin-proteasome system > membrane-associated protein degradation > ER-associated protein degradation (ERAD) > substrate extraction > membrane protein retrotranslocase (DFM1)
Chlamydomonas reinhardtii, MapMan bin assignment (PLAZA 5.0)

Identifier: 19.2.4.2.2.2
Parent bin: Protein homeostasis > ubiquitin-proteasome system > membrane-associated protein degradation > ER-associated protein degradation (ERAD) > substrate extraction

Genes assigned to this bin (2):
- CHLRE_12g523500v5 (uncharacterized protein)
- CHLRE_15g636400v5 (uncharacterized protein)
